Organism: Beta vulgaris subsp. vulgaris
Source: MapMan bin assignment (MapMan store resource 534)

Biosynthesis (12):
bv2_023870_zuis, bv2_023880_sqhz, bv2_031740_mpzw, bv2_043460_wajo, bv4_081640_nrei, bv5_117730_ewpc, bv6_148060_euzf, bv7_165940_qsnw, bv7_166410_jqsa, bv8_196270_ramp, bv8_196280_fzrz, bv_010870_ottc

Perception and signal transduction (27):
bv4_076250_qyyp, bv6_152100_pkfh, bv4_082270_xkxh, bv5_120300_dgcq, bv_001550_hzdz, bv6_152930_rens, bv5_104590_hikg, bv4_082260_dzqn, bv9_220380_qgeu, bv9_221270_ojdd, bv1_008060_qxty, bv_023030_kfcj, bv8_190650_zzhs, bv3_070500_qmdq, bv8_198610_rfoi, bv8_193940_gpdq, bv9_220390_mmps, bv8_181550_syhe, bv4_082790_aeju, bv_012830_usrc, bv8_193910_iozs, bv9_224630_yqiq, bv5_120320_miwd, bv8_196860_akgk, bv9_219140_wzcw,
bv7_166630_ngxp, bv2_035870_qfwi

Conjugation and degradation (7):
bv4_089190_zysf bv9_223570_reim bv4_089160_munn bv6_127590_ksts bv6_139590_wifi bv4_092550_djhy bv2_038720_yyrh

Transport (23):
bv2_046570_sjfj, bv3_063100_srwc, bv8_185310_ctst, bv6_139620_ihgx, bv6_155380_roxe, bv2_027460_kaij, bv6_130130_csik, bv5_111350_gqhy, bv2_028210_omzo, bv4_075150_pnwi, bv8_185320_cdyx, bv8_195020_qsiz, bv6_135980_ejfm, bv3_063090_cnrg, bv2_040480_iizg, bv3_061190_owyj, bv4_078140_jkzt, bv7_156570_pszn, bv6_139630_dixp, bv6_142780_eqgx, bv6_130120_uxpp, bv6_134290_hykx, bv8_187390_kazr

MapMan bin: Phytohormone action > auxin
Identifier: 11.2
Parent bin: Phytohormone action
Child terms with annotated genes: Phytohormone action > auxin > biosynthesis (12); Phytohormone action > auxin > perception and signal transduction (27); Phytohormone action > auxin > conjugation and degradation (7); Phytohormone action > auxin > transport (23)
